Mureine biosynthesis in Methylosinus trichosporium OB3b

Genome GCF_002752655.1 (Alphaproteobacteria); 11 of 11 orthologous groups present.

- MurA, UDP-N-acetylglucosamine enolpyruvyl transferase (COG0766; EC 2.5.1.7): CQW49_RS09380 (WP_003615405.1, 433 aa)
  phosphoenolpyruvate + UDP-N-acetyl-alpha-D-glucosamine = UDP-N-acetyl-3-O-(1-carboxyvinyl)-alpha-D-glucosamine + phosphate
- MurB, UDP-N-acetylmuramate dehydrogenase (COG0812; 1.3.1.98): CQW49_RS11270 (WP_003615788.1, 302 aa)
  UDP-N-acetyl-alpha-D-muramate + NADP(+) = UDP-N-acetyl-3-O-(1-carboxyvinyl)-alpha-D-glucosamine + NADPH + H(+)
- MurC, UDP-N-acetylmuramate-alanine ligase (COG0773; EC 6.3.2.8): CQW49_RS11265 (WP_003614705.1, 468 aa)
  UDP-N-acetyl-alpha-D-muramate + L-alanine + ATP = UDP-N-acetyl-alpha-D-muramoyl-L-alanine + ADP + phosphate + H(+)
- MurD, UDP-N-acetylmuramoylalanine-D-glutamate ligase (COG0771; EC 6.3.2.9): CQW49_RS11250 (WP_004448591.1, 473 aa)
  UDP-N-acetyl-alpha-D-muramoyl-L-alanine + D-glutamate + ATP = UDP-N-acetyl-alpha-D-muramoyl-L-alanyl-D-glutamate + ADP + phosphate + H(+)
- MurE, UDP-N-acetylmuramyl tripeptide synthase (COG0769; EC 6.3.2.13): CQW49_RS11235 (WP_004448594.1, 483 aa)
  UDP-N-acetyl-alpha-D-muramoyl-L-alanyl-D-glutamate + meso-2,6-diaminopimelate + ATP = UDP-N-acetyl-alpha-D-muramoyl-L-alanyl-gamma-D-glutamyl-meso-2,6-diaminopimelate + ADP + phosphate + H(+)
- MurF, UDP-N-acetylmuramyl pentapeptide synthase (COG0770; EC 6.3.2.10): CQW49_RS11240 (WP_004448593.1, 474 aa)
  UDP-N-acetyl-alpha-D-muramoyl-L-alanyl-gamma-D-glutamyl-L-lysine + D-alanyl-D-alanine + ATP = UDP-N-acetyl-alpha-D-muramoyl-L-alanyl-gamma-D-glutamyl-L-lysyl-D-alanyl-D-alanine + ADP + phosphate + H(+)
- Rfe, UDP-N-acetylmuramyl pentapeptide phosphotransferase/UDP-N-acetylglucosamine-1-phosphate transferase (COG0472; EC 2.7.8.13): CQW49_RS11245 (WP_004448592.1, 360 aa)
  UDP-N-acetyl-alpha-D-muramoyl-L-alanyl-gamma-D-glutamyl-L-lysyl-D-alanyl-D-alanine + di-trans,octa-cis-undecaprenyl phosphate = Mur2Ac(oyl-L-Ala-gamma-D-Glu-L-Lys-D-Ala-D-Ala)-di-trans,octa-cis-undecaprenyl diphosphate + UMP
- MurG, UDP-N-acetylglucosamine:LPS N-acetylglucosamine transferase (COG0707; EC 2.4.1.227): CQW49_RS11260 (WP_004448589.1, 366 aa)
  Mur2Ac(oyl-L-Ala-gamma-D-Glu-L-Lys-D-Ala-D-Ala)-di-trans,octa-cis-undecaprenyl diphosphate + UDP-N-acetyl-alpha-D-glucosamine = beta-D-GlcNAc-(1->4)-Mur2Ac(oyl-L-Ala-gamma-D-Glu-L-Lys-D-Ala-D-Ala)-di-trans,octa-cis-undecaprenyl diphosphate + UDP + H(+)
- MurI, Glutamate racemase (COG0796; EC 5.1.1.3): CQW49_RS11210 (WP_004448599.1, 280 aa)
  L-glutamate = D-glutamate
- DdlA, D-alanine-D-alanine ligase (COG1181; EC 6.3.2.4): CQW49_RS11285 (WP_003615781.1, 311 aa)
  2 D-alanine + ATP = D-alanyl-D-alanine + ADP + phosphate + H(+)
- Alr, Alanine racemase (COG0787; EC 5.1.1.1): CQW49_RS10820 (WP_003609921.1, 380 aa)
  L-alanine = D-alanine
